EMBL GEMs Nisaea denitrificans DSM 18348: genome-scale metabolic model of Nisaea denitrificans DSM 18348
Built automatically with CarveMe from the RefSeq genome (Machado et al. 2018, PMID 30192979).

The model has 1684 reactions, 1243 metabolites and 946 genes. Metabolites by compartment: cytosol 890, periplasm 200, extracellular space 153.
The model file names no subsystems; reactions are grouped by the subsystem or pathway that their identifiers have in BiGG, VMH, KEGG or MetaCyc, so a group may be only a fragment of its pathway.

Subsystems (reactions, genes):
- Exchange and demand reactions: 156, 0
- Cofactor and Prosthetic Group Biosynthesis: 135, 115
- Glycerophospholipid metabolism: 131, 17
- Transport, Inner Membrane: 123, 92
- Cell Envelope Biosynthesis: 109, 53
- Alternate Carbon Metabolism: 87, 90
- Transport, Outer Membrane Porin: 85, 4
- Nucleotide Salvage Pathway: 79, 51
- Membrane Lipid Metabolism: 58, 37
- Transport: 54, 59
- Arginine and proline metabolism: 44, 44
- Lipopolysaccharide Biosynthesis / Recycling: 39, 25
- Transport, extracellular: 30, 16
- Inorganic Ion Transport and Metabolism: 30, 32
- Murein Recycling: 27, 17
- Purine and Pyrimidine Biosynthesis: 20, 23
- Valine, leucine, and isoleucine metabolism: 19, 28
- Transport, Outer Membrane: 19, 7
- Tyrosine, Tryptophan, and Phenylalanine Metabolism: 19, 32
- Oxidative Phosphorylation: 18, 22
- Methionine Metabolism: 17, 17
- Lysine metabolism: 16, 10
- Aromatic Compounds Degradation, B Ketoadipate pathway: 16, 14
- Glycolysis / Gluconeogenesis: 16, 21
- Reactions with no subsystem: 15, 12
- Histidine metabolism: 15, 19
- Threonine and Lysine Metabolism: 14, 21
- PHAs Metabolism: 14, 1
- Murein Biosynthesis: 12, 7
- Cysteine Metabolism: 12, 20
- Folate Metabolism: 12, 10
- Nitrogen metabolism: 10, 13
- Glycine and Serine Metabolism: 10, 18
- Citric Acid Cycle: 9, 13
- Amino acids and related molecules: 9, 9
- Tyrosine metabolism: 7, 7
- Pyruvate metabolism: 7, 9
- Alanine and Aspartate Metabolism: 7, 13
- Aromatic Compound degradation: 7, 3
- Anaplerotic Reactions: 7, 9
- 4 hydroxyphenylacetate catabolism: 6, 5
- Vitamins and Cofactor Biosynthesis: 6, 4
- Pentose phosphate pathway: 6, 6
- NAD Metabolism: 6, 4
- Lipids: 5, 1
- Carbohydrates and related molecules: 5, 3
- Putative Transporters: 5, 3
- Valine, leucine and isoleucine degradation: 5, 3
- Nucleotides: 4, 3
- Methylglyoxal Metabolism: 4, 5
- Glycine, serine and threonine metabolism: 4, 2
- Central Metabolism: 4, 7
- Aromatic Acid Breakdown: 3, 3
- Fatty Acid Degradation: 3, 4
- Butanoate metabolism: 3, 2
- Lysine biosynthesis: 3, 2
- Nucleotide Metabolism: 3, 3
- Other Amino Acid Metabolism: 3, 5
- Folate biosynthesis: 3, 1
- Pyrimidine catabolism: 3, 2
- Fatty acid activation: 3, 4
- Glutamate metabolism: 3, 7
- Glyoxylate and dicarboxylate metabolism: 3, 5
- Glycine, serine, alanine, and threonine metabolism: 3, 4
- Propanoate metabolism: 2, 3
- TCA cycle: 2, 3
- Amino Acid Metabolism: 2, 3
- Glycerolipid metabolism: 2, 2
- Alternate Carbon and Nitrogen source, Amines and Polyamines Metabolism: 2, 3
- Aromatic Compounds Degradation, Toluene Pathway: 2, 2
- Secondary transporters: 2, 1
- Riboflavin metabolism: 2, 2
- Phosphate and sulfur: 2, 0
- Energy Metabolism: 2, 2
- Photosynthesis: 2, 2
- Galactose metabolism: 2, 0
- Glyoxylate Metabolism: 2, 3
- Glutathione metabolism: 2, 3
- Fructose and mannose metabolism: 2, 1
- Biomass and maintenance functions: 2, 2
- Respiration: 2, 2
- Nucleotides and nucleic acids: 2, 4
- Benzoate degradation: 1, 2
- Aminosugars metabolism: 1, 0
- Coenzymes and prosthetic groups: 1, 1
- Purine metabolism (De novo): 1, 2
- Stickland Reaction: 1, 1
- Redox Metabolism: 1, 1
- beta-Alanine metabolism: 1, 0
- Sulfur metabolism: 1, 1
- Cellulose Metabolism: 1, 0
- Other function: 1, 1
- Phenylacetyl-CoA pathway: 1, 4
- Methane metabolism: 1, 2
- Wood Ljungadhl Pathway: 1, 1
- Membrane bioenergetics: 1, 1
- One carbon pool by folate: 1, 1
- Membrane Metabolism: 1, 0
- Terpenoid backbone biosynthesis: 1, 1
- Citrate cycle (TCA cycle): 1, 1
- Channel-type facilitator: 1, 4
- Polyprenyl Metabolism: 1, 1
- Inositol phosphate metabolism: 1, 2
- Other: 1, 0
- Pyrimidine metabolism: 1, 1
- Phenylalanine metabolism: 1, 5
- Vitamin B6 metabolism: 1, 2
- Raffinose Metabolism: 1, 1
- Alternate Carbon source: 1, 1
- Alanine, aspartate and glutamate metabolism: 1, 2
- Oxidoreduction of electron transfer metabolites: 1, 1
- SUCC transport: 1, 1
- SUC transport: 1, 0
- Lipopolysaccharide biosynthesis: 1, 1
- Cofactor and Prosthetic Group Metabolism: 1, 3
- ATP-driven transport: 1, 8
- Thiamine metabolism: 1, 1
- Tryptophan metabolism: 1, 4
- UREA CYCLE: 1, 7
- Transport, ABC system: 1, 5

Biomass reaction Biomass reaction: 0.000215957 10-Formyltetrahydrofolate + 0.497466 L-Alanine + 0.000215957 S-Adenosyl-L-methionine + 0.286451 L-Arginine + 0.233442 L-Asparagine + 0.233442 L-Aspartate + 52.4155 ATP + 0.00504062 Calcium + 0.00504062 Chloride + 0.000557809 Coenzyme A + 9.68419e-05 Co2+ + 0.129292 CTP + 0.000686609 Cu2+ + 0.0886878 L-Cysteine + 0.0253397 DATP + 0.0261638 DCTP + 0.0261638 DGTP + 0.0253397 DTTP + 0.000215957 Flavin adenine dinucleotide oxidized + 0.00650293 Fe2+ + 0.00756142 Fe3+ + 0.254849 L-Glutamine + 0.254849 L-Glutamate + 0.59329 Glycine + 0.208303 GTP + 47.0666 H2O + 0.0917461 L-Histidine + 0.281354 L-Isoleucine + 0.189029 Potassium + 0.436303 L-Leucine + 0.332324 L-Lysine + 0.148832 L-Methionine + 0.00840103 Magnesium + 0.000215957 5,10-Methylenetetrahydrofolate + 0.000669178 Mn2+ + 9.68419e-05 Menaquinol 8 + 0.00177318 Nicotinamide adenine dinucleotide + 0.000432883 Nicotinamide adenine dinucleotide phosphate + 0.179414 L-Phenylalanine + 0.214074 L-Proline + 0.000215957 Pyridoxal 5'-phosphate + 0.000215957 Riboflavin + 0.208977 L-Serine + 0.004201 Sulfate + 0.000215957 5,6,7,8-Tetrahydrofolate + 0.000215957 Thiamine diphosphate + 0.245675 L-Threonine + 0.0550478 L-Tryptophan + 0.133541 L-Tyrosine + 0.0968419 Undecaprenyl-diphospho-N-acetylmuramoyl-(N-acetylglucosamine)-L-ala-D-glu-meso-2,6-diaminopimeloyl-D-ala-D-ala + 0.139553 UTP + 0.409798 L-Valine + 0.000330231 Zinc => 52.2462 ADP + 52.2462 H+ + 52.242 Phosphate + 0.749462 Diphosphate